A KEGG organism pathway
Organism: Ralstonia solanacearum PSI07 (Prokaryotes > Bacteria > Betaproteobacteria > Ralstonia)
Projected from a reference pathway through KEGG orthologs, so not all of it need apply to this organism.

[Reaction sequence 1]
1. L-Glutamate => N-Acetyl-L-glutamate. Acetyl-CoA + L-Glutamate <=> CoA + N-Acetyl-L-glutamate (R00259, EC 2.3.1.1). Catalysed by amino-acid N-acetyltransferase: RPSI07_mp0105; glutamate N-acetyltransferase / amino-acid N-acetyltransferase: argJ (RPSI07_0674); amino-acid N-acetyltransferase: argA (RPSI07_2115).
2. N-Acetyl-L-glutamate => N-Acetyl-L-glutamate 5-phosphate. ATP + N-Acetyl-L-glutamate <=> ADP + N-Acetyl-L-glutamate 5-phosphate (R02649, EC 2.7.2.8). Catalysed by acetylglutamate kinase: argB (RPSI07_3346).
3. N-Acetyl-L-glutamate 5-phosphate => N-Acetyl-L-glutamate 5-semialdehyde. N-Acetyl-L-glutamate 5-semialdehyde + Orthophosphate + NADP+ <=> N-Acetyl-L-glutamate 5-phosphate + NADPH + H+ (R03443, EC 1.2.1.38). Catalysed by N-acetyl-gamma-glutamyl-phosphate reductase: argC (RPSI07_mp0721), argC (RPSI07_3239).
4. N-Acetyl-L-glutamate 5-semialdehyde => N-Acetylornithine. N-Acetylornithine + 2-Oxoglutarate <=> N-Acetyl-L-glutamate 5-semialdehyde + L-Glutamate (R02283, EC 2.6.1.11). Catalysed by acetylornithine/N-succinyldiaminopimelate aminotransferase: argD (RPSI07_1039).
5. N-Acetylornithine => L-Ornithine. N-Acetylornithine + H2O <=> Acetate + L-Ornithine (R00669, EC 3.5.1.16). Catalysed by acetylornithine deacetylase: argE (RPSI07_0640), argE (RPSI07_1734). Alternatively: N-Acetylornithine + L-Glutamate <=> L-Ornithine + N-Acetyl-L-glutamate (R02282, EC 2.3.1.35). Catalysed by glutamate N-acetyltransferase / amino-acid N-acetyltransferase: argJ.

[Reaction sequence 2]
1. Carbamoyl phosphate + L-Ornithine => L-Citrulline. Carbamoyl phosphate + L-Ornithine <=> Orthophosphate + L-Citrulline (R01398, EC 2.1.3.3). Catalysed by ornithine carbamoyltransferase: argF (RPSI07_0913).
2. L-Citrulline + L-Aspartate => N-(L-Arginino)succinate. ATP + L-Citrulline + L-Aspartate <=> AMP + Diphosphate + N-(L-Arginino)succinate (R01954, EC 6.3.4.5). Catalysed by argininosuccinate synthase: argG (RPSI07_0914).
3. N-(L-Arginino)succinate => L-Arginine + Fumarate. N-(L-Arginino)succinate <=> Fumarate + L-Arginine (R01086, EC 4.3.2.1). Catalysed by argininosuccinate lyase: argH (RPSI07_1110).

[Further reactions]
N-Acetyl-L-citrulline => L-Citrulline. N-Acetyl-L-citrulline + H2O <=> Acetate + L-Citrulline (R09107, EC 3.5.1.16). Catalysed by acetylornithine deacetylase: argE.
Ammonia => L-Glutamine. ATP + L-Glutamate + Ammonia <=> ADP + Orthophosphate + L-Glutamine (R00253, EC 6.3.1.2). Catalysed by glutamine synthetase: glnA (RPSI07_mp0835).
L-Arginine => L-Ornithine + Urea. L-Arginine + H2O <=> L-Ornithine + Urea (R00551, EC 3.5.3.1). Catalysed by arginase: rocF (RPSI07_3215).
L-Glutamate <=> Ammonia. L-Glutamate + NAD+ + H2O <=> 2-Oxoglutarate + Ammonia + NADH + H+ (R00243, EC 1.4.1.2, 1.4.1.3). Catalysed by glutamate dehydrogenase (NAD(P)+): gdhA (RPSI07_2888); glutamate dehydrogenase: RPSI07_2292.
L-Glutamate <=> Ammonia. L-Glutamate + NADP+ + H2O <=> 2-Oxoglutarate + Ammonia + NADPH + H+ (R00248, EC 1.4.1.3). Catalysed by glutamate dehydrogenase (NAD(P)+): gdhA.
L-Glutamine => Ammonia. L-Glutamine + H2O <=> L-Glutamate + Ammonia (R00256, EC 3.5.1.2). Catalysed by glutaminase: glsA (RPSI07_mp1178).
Urea => Ammonia + HCO3-. Urea + 2 H2O <=> HCO3- + 2 Ammonia (R13420, EC 3.5.1.5). Catalysed by urease subunit alpha: ureC (RPSI07_1397); urease subunit beta: ureB (RPSI07_1396); urease subunit gamma: ureA (RPSI07_1394).
2-Oxoglutarate => L-Glutamate. L-Alanine + 2-Oxoglutarate <=> Pyruvate + L-Glutamate (R00258, EC 2.6.1.2). Catalysed by alanine-synthesizing transaminase: RPSI07_2041.
2-Oxoglutarate => L-Glutamate. L-Aspartate + 2-Oxoglutarate <=> Oxaloacetate + L-Glutamate (R00355, EC 2.6.1.1). Catalysed by aspartate aminotransferase: aatA (RPSI07_mp1261), aatA (RPSI07_mp0635).

Name of this pathway: Arginine biosynthesis - Ralstonia solanacearum PSI07
KEGG pathway rsl00220
Class: Metabolism > Amino acid metabolism

[Modules complete in this genome]
Ornithine biosynthesis, glutamate => ornithine (M00028)
Arginine biosynthesis, ornithine => arginine (M00844)
